One subsystem of AGORA2 Haemophilus haemolyticus HK386, a genome-scale metabolic model of Haemophilus haemolyticus HK386, version 2.01: 74 reactions and 46 genes.
Reactions are grouped by the subsystem they have in other AGORA2 strains.

- 2,3-cyclic UMP(1-) + Water → 3-UMP(2-) + proton in the cytoplasm. 2,3-Cyclic UMP 3-nucleotidohydrolase (EC 3.1.4.16), encoded by WP_005644164.1 or HMPREF1053_RS07740. MetaNetX MNXR34.
- 2,3-Cyclic CMP + Water → 3-cmp + proton in the cytoplasm. 2,3-Cyclic CMP 3-nucleotidohydrolase (EC 3.1.4.16), encoded by WP_005644164.1 or HMPREF1053_RS07740. MetaNetX MNXR35.
- 2,3-Cyclic AMP + Water → 3-AMP(2-) + proton in the cytoplasm. 2,3-Cyclic AMP 3-nucleotidohydrolase (EC 3.1.4.16), encoded by WP_005644164.1 or HMPREF1053_RS07740. MetaNetX MNXR36.
- 2,3-Cyclic GMP + Water → 3-GMP + proton in the cytoplasm. 2,3-Cyclic GMP 3-nucleotidohydrolase (EC 3.1.4.16), encoded by HMPREF1053_RS07740 or WP_005644164.1. MetaNetX MNXR37.
- AMP + ATP ⇌ 2 ADP in the cytoplasm. Adenylate Kinase (EC 2.7.4.3), encoded by 1095742.3.1027_17.peg. Rhea 12976; KEGG R00127; MetaNetX MNXR95450.
- AMP + triphosphate(5-) ⇌ ADP + Diphosphate in the cytoplasm. adenylate kinase (Inorganic triphosphate) (EC 2.7.4.3), encoded by HMPREF1053_RS03415 or WP_005625977.1. MetaNetX MNXR480.
- AMP + GTP ⇌ ADP + GDP in the cytoplasm. Adentylate Kinase (GTP) (EC 2.7.4.10, 2.7.4.4), encoded by 1095742.3.1027_17.peg. MetaNetX MNXR95452.
- ATP → 3,5-cyclic AMP(1-) + Diphosphate in the cytoplasm. Adenylate Cyclase (EC 4.6.1.1), encoded by HMPREF1053_RS05545 or WP_005646187.1 or HMPREF1053_RS02525 or HMPREF1053_RS05545 or WP_005646187.1 or HMPREF1053_RS02525. Rhea 15392; KEGG R00089; MetaNetX MNXR95444.
- 3,5-cyclic AMP(1-) + Water → AMP + proton in the cytoplasm. 3, 5-Cyclic-Nucleotide Phosphodiesterase (EC 3.1.4.17, 3.1.4.53), encoded by HMPREF1053_RS02845. Rhea 25280; KEGG R00191; MetaNetX MNXR95886.
- ADPribose + Water → AMP + 2 proton + alpha-D-Ribose 5-phosphate in the cytoplasm. ADPribose Diphosphatase (EC 3.6.1.13), encoded by HMPREF1053_RS02840 or WP_005645981.1. MetaNetX MNXR95480.
- L-aspartate + GTP + IMP → N6-(1,2-Dicarboxyethyl)-AMP + GDP + 2 proton + hydrogenphosphate in the cytoplasm. Adenylosuccinate Synthase (EC 6.3.4.4), encoded by 1095742.3.618.peg. Rhea 15756; KEGG R01135; MetaNetX MNXR95495.
- P(1),P(4)-bis(5-adenosyl) tetraphosphate(4-) + Water → 2 ADP + 2 proton in the cytoplasm. Ap4A hydrolase (EC 3.6.1.41), encoded by HMPREF1053_RS08295. MetaNetX MNXR734.
- Water + adenosine 3,5-bismonophosphate(4-) → AMP + hydrogenphosphate in the cytoplasm. 3, 5-Bisphosphate Nucleotidase (EC 3.1.3.7, 3.1.3.97), encoded by HMPREF1053_RS06640. Rhea 10043; KEGG R00188; MetaNetX MNXR96321.
- 3,5-Cyclic nucleotide + Water ⇌ Nucleoside 5-phosphate in the cytoplasm. 3,5-Cyclic-nucleotide 5-nucleotidohydrolase, encoded by HMPREF1053_RS02845.
- ATP + Cytidine → ADP + CMP + proton in the cytoplasm. ATPcytidine 5-Phosphotransferase (EC 2.7.1.213, 2.7.1.48), encoded by HMPREF1053_RS04930 or WP_005627960.1. Rhea 24677; KEGG R00513; MetaNetX MNXR97041.
- Cytidine + GTP → CMP + GDP + proton in the cytoplasm. cytidine kinase (GTP) (EC 2.7.1.213, 2.7.1.48), encoded by HMPREF1053_RS04930 or WP_005627960.1. Rhea 28165; KEGG R00517; MetaNetX MNXR97042.
- ATP + CMP ⇌ ADP + CDP in the cytoplasm. Cytidylate Kinase (CMP) (EC 2.7.4.14, 2.7.4.25), encoded by WP_005646586.1 or HMPREF1053_RS01415. Rhea 11603; KEGG R00512; MetaNetX MNXR97047.
- AMP + CTP ⇌ ADP + CDP in the cytoplasm. adenylate kinase (CTP), encoded by 1095742.3.1027_17.peg.
- ATP + CDP ⇌ ADP + CTP in the cytoplasm. Nucleoside-Diphosphate Kinase (ATP:CDP) (EC 2.7.4.6), encoded by HMPREF1053_RS03910 or WP_032826543.1. Rhea 25240; KEGG R00570; MetaNetX MNXR101936.
- CTP + Water + proton → Ammonium + UTP in the cytoplasm. dCTP deaminase (EC 3.5.4.13), encoded by WP_005637479.1 or HMPREF1053_RS04925. MetaNetX MNXR82167.
- ATP + Ammonium + UTP → ADP + CTP + 2 proton + hydrogenphosphate in the cytoplasm. CTP Synthase (NH3) (EC 6.3.4.2), encoded by HMPREF1053_RS00030 or WP_005645050.1 or HMPREF1053_RS05125. Rhea 16600; KEGG R00571; MetaNetX MNXR96944.
- CTP + Reduced thioredoxin → dCTP + Water + Oxidized thioredoxin in the cytoplasm. ribonucleoside-triphosphate reductase (CTP) (EC 1.17.4.2), encoded by HMPREF1053_RS02680. KEGG R02022; MetaNetX MNXR104076.
- AMP + dCTP ⇌ ADP + dCDP in the cytoplasm. adenylate kinase (dCTP), encoded by 1095742.3.1027_17.peg.
- ATP + dCMP ⇌ ADP + dCDP in the cytoplasm. Cytidylate Kinase (dCMP) (EC 2.7.4.13, 2.7.4.14, 2.7.4.25), encoded by HMPREF1053_RS01415 or WP_005646586.1. Rhea 25097; KEGG R01665; MetaNetX MNXR97053.
- ATP + dCDP ⇌ ADP + dCTP in the cytoplasm. Nucleoside-Diphosphate Kinase (ATP:dCDP) (EC 2.7.4.6), encoded by HMPREF1053_RS03910 or WP_032826543.1. Rhea 27681; KEGG R02326; MetaNetX MNXR101939.
- dCTP + Water + proton → dUTP + Ammonium in the cytoplasm. dCTP deaminase (EC 3.5.4.13), encoded by WP_005637479.1 or HMPREF1053_RS04925. Rhea 22683; KEGG R02325; MetaNetX MNXR97201.
- AMP + dUTP ⇌ ADP + dUDP in the cytoplasm. adenylate kinase (dUTP), encoded by 1095742.3.1027_17.peg.
- ATP + dUDP ⇌ ADP + dUTP in the cytoplasm. Nucleoside-Diphosphate Kinase (ATP:dUDP) (EC 2.7.4.6), encoded by HMPREF1053_RS03910 or WP_032826543.1. Rhea 28585; KEGG R02331; MetaNetX MNXR101938.
- ATP + dUMP ⇌ ADP + dUDP in the cytoplasm. ATP:dUMP Phosphotransferase (EC 3.2.1.18), encoded by HMPREF1053_RS02255 or WP_005646462.1 or WP_032826487.1. MetaNetX MNXR70065.
- Cytidine + UTP → CMP + proton + UDP in the cytoplasm. UTPcytidine 5-phosphotransferase (EC 2.7.1.48), encoded by HMPREF1053_RS04930 or WP_005627960.1. MetaNetX MNXR73672.
- ATP + UDP ⇌ ADP + UTP in the cytoplasm. Nucleoside-Diphosphate Kinase (ATP:UDP) (EC 2.7.4.6), encoded by 1095742.3.925_16.peg. Rhea 25101; KEGG R00156; MetaNetX MNXR101935.
- Reduced thioredoxin + UTP → dUTP + Water + Oxidized thioredoxin in the cytoplasm. ribonucleoside-triphosphate reductase (UTP) (EC 1.17.4.2), encoded by HMPREF1053_RS02680. KEGG R02023; MetaNetX MNXR104079.
- AMP + UTP ⇌ ADP + UDP in the cytoplasm. Uridine triphosphate:AMP phosphotransferase (EC 2.7.4.10), encoded by 1095742.3.1027_17.peg. MetaNetX MNXR73615.
- CDP + Reduced thioredoxin → dCDP + Water + Oxidized thioredoxin in the cytoplasm. Ribonucleoside-Diphosphate Reductase (CDP) (EC 1.17.4.1), encoded by HMPREF1053_RS05330 or HMPREF1053_RS05340. KEGG R02024; MetaNetX MNXR104064.
- ATP + dGMP ⇌ ADP + dGDP in the cytoplasm. Deoxyguanylate Kinase (dGMP:ATP) (EC 2.7.4.12, 2.7.4.13, 2.7.4.8), encoded by HMPREF1053_RS02255 or WP_005646462.1 or HMPREF1053_RS02255 or WP_005646462.1. Rhea 12700; KEGG R02090; MetaNetX MNXR97320.
- AMP + dGTP ⇌ ADP + dGDP in the cytoplasm. adenylate kinase (dGTP), encoded by 1095742.3.1027_17.peg.
- ATP + dGDP ⇌ ADP + dGTP in the cytoplasm. Nucleoside-Diphosphate Kinase (ATP:dGDP) (EC 2.7.4.6), encoded by HMPREF1053_RS03910 or WP_032826543.1. Rhea 27693; KEGG R01857; MetaNetX MNXR96118.
- ATP + Deoxyuridine → ADP + dUMP + proton in the cytoplasm. Deoxyuridine Kinase (ATP:Deoxyuridine) (EC 2.7.1.145, 2.7.1.21), encoded by HMPREF1053_RS08355 or WP_005643955.1. Rhea 28209; KEGG R02099; MetaNetX MNXR97817.
- dUMP + 5,10-Methylenetetrahydrofolate → 7,8-Dihydrofolate + dTMP in the cytoplasm. Thymidylate Synthase (EC 2.1.1.45), encoded by 1095742.3.986_20.peg. KEGG R02101; MetaNetX MNXR104889.
- ATP + dTMP → ADP + dTDP in the cytoplasm. DTMP Kinase (EC 2.7.4.12, 2.7.4.13, 2.7.4.9), encoded by HMPREF1053_RS06885 or WP_032826487.1. Rhea 13520; KEGG R02094; MetaNetX MNXR97804.
- AMP + dTTP ⇌ ADP + dTDP in the cytoplasm. adenylate kinase (dTTP), encoded by 1095742.3.1027_17.peg.
- ATP + dTDP ⇌ ADP + dTTP in the cytoplasm. Nucleoside-Diphosphate Kinase (ATP:dTDP) (EC 2.7.4.6), encoded by HMPREF1053_RS03910 or WP_032826543.1. Rhea 27685; KEGG R02093; MetaNetX MNXR101937.
- Deoxyuridine + hydrogenphosphate ⇌ 2-Deoxy-D-ribose 1-phosphate + uracil in the cytoplasm. Deoxyuridine Phosphorylase (EC 2.4.2.1, 2.4.2.2, 2.4.2.3, 2.4.2.4), encoded by HMPREF1053_RS08405 or deoD. Rhea 22827; KEGG R02484; MetaNetX MNXR97818.
- 2 GTP + proton ⇌ Bis(5-guanosyl) tetraphosphate/GppppG + Diphosphate in the cytoplasm. GTP:GTP guanylyltransferase, encoded by WP_005646965.1.
- Water + IMP + Nicotinamide adenine dinucleotide → proton + Nicotinamide adenine dinucleotide - reduced + Xanthosine 5-phosphate in the cytoplasm. IMP Dehydrogenase (EC 1.1.1.205), encoded by 1095742.3.1595_19.peg. Rhea 11711; KEGG R01130; MetaNetX MNXR100830.
- ATP + L-glutamine + Water + Xanthosine 5-phosphate → AMP + L-glutamate + GMP + 2 proton + Diphosphate in the cytoplasm. GMP Synthase (EC 6.3.5.2), encoded by 1095742.3.1594_17.peg. Rhea 11683; KEGG R01231; MetaNetX MNXR100384.
- ATP + GMP ⇌ ADP + GDP in the cytoplasm. Guanylate Kinase (GMP:ATP) (EC 2.7.4.8), encoded by HMPREF1053_RS02255 or WP_005646462.1 or HMPREF1053_RS02255 or WP_005646462.1. Rhea 20783; KEGG R00332; MetaNetX MNXR100144.
- dATP + GMP ⇌ dADP + GDP in the cytoplasm. guanylate kinase (GMPdATP) (EC 2.7.4.8), encoded by HMPREF1053_RS02255 or WP_005646462.1. MetaNetX MNXR69139.
- AMP + dATP ⇌ ADP + dADP in the cytoplasm. adenylate kinase (dATP), encoded by 1095742.3.1027_17.peg.
- ATP + dADP ⇌ ADP + dATP in the cytoplasm. Nucleoside-Diphosphate Kinase (ATP:dADP) (EC 2.7.4.6), encoded by HMPREF1053_RS03910 or WP_032826543.1. Rhea 27677; KEGG R01137; MetaNetX MNXR101940.
- ATP + dAMP(2-) ⇌ ADP + dADP in the cytoplasm. ATP:AMP Phosphotransferase Ec:2.7.4.11, encoded by HMPREF1053_RS03415 or WP_005625977.1. MetaNetX MNXR68634.
- GMP + Water → Guanosine + hydrogenphosphate in the cytoplasm. 5-Nucleotidase (GMP) (EC 3.1.3.5), encoded by HMPREF1053_RS03840. Rhea 27717; KEGG R01227; MetaNetX MNXR100381.
- Water + Xanthosine 5-phosphate → hydrogenphosphate + xanthosine in the cytoplasm. 5-Nucleotidase (XMP) (EC 3.1.3.5), encoded by HMPREF1053_RS03840. Rhea 28533; KEGG R02719; MetaNetX MNXR102029.
- hydrogenphosphate + xanthosine ⇌ alpha-D-Ribose 1-phosphate + Xanthine in the cytoplasm. Purine-Nucleoside Phosphorylase (Xanthosine) (EC 2.4.2.-, 2.4.2.1), encoded by HMPREF1053_RS08405 or deoD. Rhea 27641; KEGG R02297; MetaNetX MNXR103349.
- Adenosine + hydrogenphosphate ⇌ Adenine + alpha-D-Ribose 1-phosphate in the cytoplasm. Purine-Nucleoside Phosphorylase (Adenosine) (EC 2.4.2.1), encoded by HMPREF1053_RS08405 or deoD. Rhea 27645; KEGG R01561; MetaNetX MNXR103343.
- Water + Inosine → Hypoxanthine + D-ribose in the cytoplasm. Inosine hydrolase (EC 3.2.2.8), encoded by WP_005645919.1. MetaNetX MNXR69281.
- ATP + GDP ⇌ ADP + GTP in the cytoplasm. Nucleoside-Diphosphate Kinase (ATP:GDP) (EC 2.7.4.6), encoded by HMPREF1053_RS03910 or WP_032826543.1. Rhea 27689; KEGG R00330; MetaNetX MNXR96119.
- ATP + dIDP ⇌ ADP + dITP(4-) in the cytoplasm. Nucleoside-Diphosphate Kinase (ATP:DIDP) (EC 2.7.4.6), encoded by WP_032826543.1. Rhea 30942; KEGG R03530; MetaNetX MNXR101934.
- ATP + Nucleoside phosphate ⇌ ADP + Nucleoside diphosphate in the cytoplasm. ATP:nucleoside-phosphate phosphotransferase, encoded by WP_005646462.1 or HMPREF1053_RS02255.
- dAMP(2-) + Water → 2-deoxyadenosine + hydrogenphosphate in the cytoplasm. 5-Nucleotidase (dAMP) (EC 3.1.3.5, 3.1.3.89), encoded by HMPREF1053_RS03840. Rhea 29374; KEGG R02088; MetaNetX MNXR102036.
- AMP + Water → Adenosine + hydrogenphosphate in the cytoplasm. 5-Nucleotidase (AMP) (EC 3.1.3.5), encoded by HMPREF1053_RS03840. Rhea 29378; KEGG R00183; MetaNetX MNXR102037.
- Adenosine + ATP → ADP + AMP + proton in the cytoplasm. Adenosine Kinase (EC 2.7.1.20, 2.7.1.74), encoded by HMPREF1053_RS03440 or WP_005645810.1. Rhea 20827; KEGG R00185; MetaNetX MNXR95456.
- dGMP + Water → Deoxyguanosine + hydrogenphosphate in the cytoplasm. 5-Nucleotidase (dGMP) (EC 3.1.3.5, 3.1.3.89), encoded by HMPREF1053_RS03840. Rhea 29382; KEGG R01968; MetaNetX MNXR102038.
- 3,5-cyclic GMP(1-) + Water → GMP + proton in the cytoplasm. 3, 5-Cyclic-Nucleotide Phosphodiesterase (EC 3.1.4.17, 3.1.4.35), encoded by HMPREF1053_RS02845. Rhea 16960; KEGG R01234; MetaNetX MNXR100078.
- Water + Guanosine 3,5-bis(diphosphate) → GDP + Diphosphate in the cytoplasm. guanosine-3,5-bis(diphosphate) 3-diphosphatase (EC 3.1.7.2), encoded by HMPREF1053_RS02265. MetaNetX MNXR69771.
- ADP + Reduced thioredoxin → dADP + Water + Oxidized thioredoxin in the cytoplasm. Ribonucleoside-Diphosphate Reductase (ADP) (EC 1.17.4.1), encoded by HMPREF1053_RS05330 or HMPREF1053_RS05340. KEGG R02017; MetaNetX MNXR104060.
- GDP + Reduced thioredoxin → dGDP + Water + Oxidized thioredoxin in the cytoplasm. Ribonucleoside-Diphosphate Reductase (GDP) (EC 1.17.4.1), encoded by HMPREF1053_RS05330 or HMPREF1053_RS05340. KEGG R02019; MetaNetX MNXR104062.
- Reduced thioredoxin + UDP → dUDP + Water + Oxidized thioredoxin in the cytoplasm. Ribonucleoside-Diphosphate Reductase (UDP) (EC 1.17.4.1), encoded by HMPREF1053_RS05330 or HMPREF1053_RS05340. KEGG R02018; MetaNetX MNXR104066.
- ATP + Reduced thioredoxin → dATP + Water + Oxidized thioredoxin in the cytoplasm. ribonucleoside-triphosphate reductase (ATP) (EC 1.17.4.2), encoded by HMPREF1053_RS02680. KEGG R02014; MetaNetX MNXR104070.
- GTP + Reduced thioredoxin → dGTP + Water + Oxidized thioredoxin in the cytoplasm. ribonucleoside-triphosphate reductase (GTP) (EC 1.17.4.2), encoded by HMPREF1053_RS02680. KEGG R02020; MetaNetX MNXR104073.
- ATP + Thymidine → ADP + dTMP + proton in the cytoplasm. Thymidine Kinase (ATP:Thymidine) (EC 2.7.1.145, 2.7.1.21), encoded by WP_005643955.1 or HMPREF1053_RS08355. KEGG R01567; MetaNetX MNXR104885.
- ATP + UMP ⇌ ADP + UDP in the cytoplasm. UMP Kinase (EC 2.7.4.14, 2.7.4.22, 2.7.4.4), encoded by HMPREF1053_RS03415 or WP_005625977.1 or HMPREF1053_RS02255 or WP_005646462.1. KEGG R00158; MetaNetX MNXR105118.
- Cytidine + ITP(3-) → CMP + proton + IDP(3-) in the cytoplasm. ITPcytidine 5-phosphotransferase (EC 2.7.4.14), encoded by WP_005646586.1 or HMPREF1053_RS01415. MetaNetX MNXR73711.
- ATP + IDP(3-) ⇌ ADP + ITP(3-) in the cytoplasm. Nucleoside-Diphosphate Kinase (ATP:IDP) (EC 2.7.4.6), encoded by HMPREF1053_RS03910 or WP_032826543.1. Rhea 30350; KEGG R00722; MetaNetX MNXR101941.

Genes: WP_005644164.1, HMPREF1053_RS07740, 1095742.3.1027_17.peg, HMPREF1053_RS03415, WP_005625977.1, HMPREF1053_RS05545, WP_005646187.1, HMPREF1053_RS02525, HMPREF1053_RS03440, WP_005645810.1, HMPREF1053_RS02840, WP_005645981.1, 1095742.3.618.peg, HMPREF1053_RS08295, HMPREF1053_RS06640, HMPREF1053_RS02845, HMPREF1053_RS00030, WP_005645050.1, HMPREF1053_RS05125, HMPREF1053_RS04930, WP_005627960.1, WP_005646586.1, HMPREF1053_RS01415, WP_005637479.1, HMPREF1053_RS04925, HMPREF1053_RS02255, WP_005646462.1, HMPREF1053_RS06885, WP_032826487.1, HMPREF1053_RS08355, WP_005643955.1, HMPREF1053_RS08405, deoD, 1095742.3.1594_17.peg, WP_005646965.1, 1095742.3.1595_19.peg, WP_005645919.1, HMPREF1053_RS03910, WP_032826543.1, 1095742.3.925_16.peg, HMPREF1053_RS03840, HMPREF1053_RS02265, HMPREF1053_RS05330, HMPREF1053_RS05340, HMPREF1053_RS02680, 1095742.3.986_20.peg

Subsystem: Nucleotide interconversion